Tricarboxylic acid cycle in Pseudomonas tritici

Class: Carbohydrate metabolism. Proteins placed by automatic annotation (unreviewed entries).

Sub-pathway: succinate from succinyl-CoA (ligase route)
Step 1 of 1: succinate--CoA ligase (ADP-forming) (EC 6.2.1.5); succinate--CoA ligase (GDP-forming) (EC 6.2.1.4). Genes: sucD (HU722_0009975, A0A8I0CXJ0), sucC (HU722_0009970, A0A8I0CXP0)
  succinate + ATP + CoA = succinyl-CoA + ADP + phosphate [RHEA:17661]
  GTP + succinate + CoA = succinyl-CoA + GDP + phosphate [RHEA:22120]

Sub-pathway: fumarate from succinate (eukaryal route)
Step 1 of 1: succinate dehydrogenase (EC 1.3.5.1). Genes: sdhA (HU722_0009945, A0A8H9YSN4)
  a quinone + succinate = fumarate + a quinol [RHEA:40523]

Sub-pathway: (S)-malate from fumarate
Step 1 of 1: fumarate hydratase (EC 4.2.1.2). Genes: fumC (HU722_0020115, A0A8F5AB35), fumC (HU722_0005595, A0A8I0CX38)
  (S)-malate = fumarate + H2O [RHEA:12460]

Sub-pathway: oxaloacetate from (S)-malate (quinone route)
Step 1 of 1: malate dehydrogenase (quinone) (EC 1.1.5.4). Genes: mqo (HU722_0009030, A0A8H9YSU1), mqo (HU722_0005745, A0A8I0CX46)
  (S)-malate + a quinone = a quinol + oxaloacetate [RHEA:46012]

Sub-pathway: isocitrate from oxaloacetate
Step 1 of 2: citrate synthase (unknown stereospecificity) (EC 2.3.3.16); citrate (Si)-synthase (EC 2.3.3.1). Genes: gltA (HU722_0009930, A0A8H9YTM4)
  oxaloacetate + acetyl-CoA + H2O = citrate + CoA + H(+) [RHEA:16845]
Step 1 of 2: citrate synthase (unknown stereospecificity) (EC 2.3.3.16); citrate (Si)-synthase (EC 2.3.3.1); 2-methylcitrate synthase (EC 2.3.3.5). Genes: prpC (HU722_0021835, A0A8I0CUD9)
  oxaloacetate + acetyl-CoA + H2O = citrate + CoA + H(+) [RHEA:16845]
  propanoyl-CoA + oxaloacetate + H2O = (2S,3S)-2-methylcitrate + CoA + H(+) [RHEA:23780]
Step 2 of 2: aconitate hydratase (EC 4.2.1.3). Genes: acnA (HU722_0008700, A0A8I0CZZ5)
  citrate = D-threo-isocitrate [RHEA:10336]
Step 2 of 2: aconitate hydratase (EC 4.2.1.3); 2-methylisocitrate dehydratase (EC 4.2.1.99). Genes: acnB (HU722_0016510, A0A8I0D045)
  citrate = D-threo-isocitrate [RHEA:10336]
  (2S,3R)-3-hydroxybutane-1,2,3-tricarboxylate = 2-methyl-cis-aconitate + H2O [RHEA:17941]

Not placed at a step:
Other members. Genes: sdhD (HU722_0009940, A0A8H9YT58)
